Organism: Gossypium hirsutum
Source: MapMan bin assignment (PLAZA 5.0)

Genes assigned to this bin (2):
- Gohir.A05G155800
- Gohir.D05G158500

MapMan bin: Protein homeostasis > autophagy > phagophore expansion > ATG8/12-activating E1 protein (ATG7)
Identifier: 19.3.3.2
Parent bin: Protein homeostasis > autophagy > phagophore expansion
